# Peroxisome - Comamonas testosteroni TK102
KEGG pathway ctes04146
Organism: Comamonas testosteroni TK102 (Prokaryotes > Bacteria > Betaproteobacteria > Comamonas)
Genes are placed on KEGG's reference pathway by orthology. The organism may not use every step.
Only part of this genome's gene assignments is listed here.
Class: Cellular Processes > Transport and catabolism

Genes:
- O987_16870: isocitrate dehydrogenase [K00031; EC 1.1.1.42]
- O987_11285: malonyl-CoA decarboxylase [K01578; EC 4.1.1.9]
- O987_10495: hydroxymethylglutaryl-CoA lyase [K01640; EC 4.1.3.4]
- O987_22730: 4-coumarate-CoA ligase [K01897; EC 6.2.1.3]
- O987_25305: long-chain fatty acid-CoA ligase [K01897; EC 6.2.1.3]
- O987_17555: catalase [K03781; EC 1.11.1.6]
- O987_13925: superoxide dismutase [K04565; EC 1.15.1.1]
